Organism: Cenchrus purpureus
Source: MapMan bin assignment (PLAZA 5.0)

5'-end capping (8):
GWHGAORA012919, GWHGAORA022183, GWHGAORA027533, GWHGAORA042387, GWHGAORA055937, GWHGAORA055957, GWHGAORA059793, GWHGAORA062386

Messenger ribonucleoparticle (mRNP) export (69):
GWHGAORA032689 GWHGAORA016621 GWHGAORA027552 GWHGAORA064643 GWHGAORA055577 GWHGAORA063819 GWHGAORA008556 GWHGAORA049574 GWHGAORA003250 GWHGAORA056256 GWHGAORA034280 GWHGAORA040713 GWHGAORA039068 GWHGAORA059985 GWHGAORA034252 GWHGAORA054091 GWHGAORA027836 GWHGAORA020926 GWHGAORA054193 GWHGAORA059687 GWHGAORA025953 GWHGAORA053371 GWHGAORA047149 GWHGAORA049995 GWHGAORA006323
GWHGAORA060857 GWHGAORA002001 GWHGAORA055508 GWHGAORA060923 GWHGAORA045367 GWHGAORA006204 GWHGAORA030462 GWHGAORA026291 GWHGAORA027798 GWHGAORA045948 GWHGAORA054553 GWHGAORA054200 GWHGAORA017127 GWHGAORA024231 GWHGAORA025401 GWHGAORA049671 GWHGAORA056615 GWHGAORA033036 GWHGAORA027123 GWHGAORA008227 GWHGAORA036412 GWHGAORA024263 GWHGAORA049788 GWHGAORA002374 GWHGAORA024623
GWHGAORA042195 GWHGAORA055980 GWHGAORA002160 GWHGAORA008296 GWHGAORA006083 GWHGAORA031035 GWHGAORA039196 GWHGAORA063581 GWHGAORA061323 GWHGAORA027158 GWHGAORA024269 GWHGAORA064762 GWHGAORA019997 GWHGAORA043647 GWHGAORA041933 GWHGAORA009118 GWHGAORA038200 GWHGAORA025934 GWHGAORA004277

Organelle machinery (306):
GWHGAORA001442, GWHGAORA002293, GWHGAORA002375, GWHGAORA002397, GWHGAORA002463, GWHGAORA002520, GWHGAORA002912, GWHGAORA002983, GWHGAORA003008, GWHGAORA003127, GWHGAORA003701, GWHGAORA003771, GWHGAORA003945, GWHGAORA003964, GWHGAORA004067, GWHGAORA004572, GWHGAORA004844, GWHGAORA005353, GWHGAORA005939, GWHGAORA006209, GWHGAORA006227, GWHGAORA006407, GWHGAORA006423, GWHGAORA006703, GWHGAORA006726,
GWHGAORA007244, GWHGAORA007436, GWHGAORA007614, GWHGAORA007615, GWHGAORA008152, GWHGAORA008791, GWHGAORA008804, GWHGAORA008937, GWHGAORA009182, GWHGAORA009223, GWHGAORA009236, GWHGAORA009523, GWHGAORA009564, GWHGAORA009956, GWHGAORA010099, GWHGAORA010179, GWHGAORA010189, GWHGAORA010321, GWHGAORA010392, GWHGAORA010572, GWHGAORA010573, GWHGAORA011365, GWHGAORA011646, GWHGAORA011961, GWHGAORA012013,
GWHGAORA012136, GWHGAORA012338, GWHGAORA012817, GWHGAORA012844, GWHGAORA012898, GWHGAORA012946, GWHGAORA013224, GWHGAORA013225, GWHGAORA013247, GWHGAORA013248, GWHGAORA013709, GWHGAORA013729, GWHGAORA014517, GWHGAORA014556, GWHGAORA015254, GWHGAORA015934, GWHGAORA015935, GWHGAORA016134, GWHGAORA016166, GWHGAORA016203, GWHGAORA016238, GWHGAORA016362, GWHGAORA016728, GWHGAORA017064, GWHGAORA017082,
GWHGAORA017463, GWHGAORA017630, GWHGAORA017673, GWHGAORA019350, GWHGAORA019372, GWHGAORA019459, GWHGAORA019859, GWHGAORA019982, GWHGAORA020003, GWHGAORA020361, GWHGAORA020409, GWHGAORA020467, GWHGAORA020518, GWHGAORA020622, GWHGAORA021412, GWHGAORA021457, GWHGAORA021552, GWHGAORA021558, GWHGAORA021647, GWHGAORA022293, GWHGAORA022475, GWHGAORA022650, GWHGAORA022679, GWHGAORA023522, GWHGAORA023712,
GWHGAORA023886, GWHGAORA023890, GWHGAORA023921, GWHGAORA024078, GWHGAORA024464, GWHGAORA024499, GWHGAORA024804, GWHGAORA024931, GWHGAORA025148, GWHGAORA025208, GWHGAORA025421, GWHGAORA025538, GWHGAORA026323, GWHGAORA026424, GWHGAORA026601, GWHGAORA026736, GWHGAORA027181, GWHGAORA027310, GWHGAORA027538, GWHGAORA027701, GWHGAORA027717, GWHGAORA028048, GWHGAORA028191, GWHGAORA028198, GWHGAORA028324,
GWHGAORA028388, GWHGAORA028414, GWHGAORA028995, GWHGAORA029232, GWHGAORA029236, GWHGAORA029384, GWHGAORA029404, GWHGAORA029418, GWHGAORA030082, GWHGAORA030464, GWHGAORA030510, GWHGAORA030993, GWHGAORA031160, GWHGAORA031191, GWHGAORA031224, GWHGAORA031655, GWHGAORA031681, GWHGAORA031987, GWHGAORA031989, GWHGAORA032100, GWHGAORA032242, GWHGAORA032553, GWHGAORA032559, GWHGAORA032659, GWHGAORA032727,
GWHGAORA032806, GWHGAORA032894, GWHGAORA032988, GWHGAORA033034, GWHGAORA033778, GWHGAORA033840, GWHGAORA033982, GWHGAORA033985, GWHGAORA034709, GWHGAORA035296, GWHGAORA035760, GWHGAORA035761, GWHGAORA035978, GWHGAORA036026, GWHGAORA036060, GWHGAORA036913, GWHGAORA036963, GWHGAORA036977, GWHGAORA037119, GWHGAORA037290, GWHGAORA037416, GWHGAORA037901, GWHGAORA037931, GWHGAORA037974, GWHGAORA038072,
GWHGAORA038657, GWHGAORA038733, GWHGAORA038851, GWHGAORA038881, GWHGAORA038902, GWHGAORA039038, GWHGAORA039365, GWHGAORA039427, GWHGAORA040099, GWHGAORA040102, GWHGAORA040465, GWHGAORA040953, GWHGAORA041166, GWHGAORA041479, GWHGAORA041937, GWHGAORA042003, GWHGAORA042112, GWHGAORA042208, GWHGAORA042381, GWHGAORA042796, GWHGAORA043476, GWHGAORA043612, GWHGAORA043675, GWHGAORA043800, GWHGAORA043807,
GWHGAORA043893, GWHGAORA044129, GWHGAORA044289, GWHGAORA044450, GWHGAORA044452, GWHGAORA044731, GWHGAORA044744, GWHGAORA045211, GWHGAORA045245, GWHGAORA045273, GWHGAORA045407, GWHGAORA045445, GWHGAORA045898, GWHGAORA046294, GWHGAORA046651, GWHGAORA046710, GWHGAORA046782, GWHGAORA047089, GWHGAORA047100, GWHGAORA047344, GWHGAORA047506, GWHGAORA048208, GWHGAORA048209, GWHGAORA048362, GWHGAORA048395,
GWHGAORA048589, GWHGAORA049068, GWHGAORA049073, GWHGAORA049418, GWHGAORA049475, GWHGAORA049666, GWHGAORA049906, GWHGAORA049939, GWHGAORA050196, GWHGAORA050585, GWHGAORA050676, GWHGAORA050708, GWHGAORA050723, GWHGAORA051221, GWHGAORA051243, GWHGAORA051261, GWHGAORA051276, GWHGAORA052416, GWHGAORA052728, GWHGAORA052788, GWHGAORA052968, GWHGAORA052976, GWHGAORA053082, GWHGAORA053320, GWHGAORA053744,
GWHGAORA053880, GWHGAORA053929, GWHGAORA054585, GWHGAORA054657, GWHGAORA054660, GWHGAORA054720, GWHGAORA054723, GWHGAORA054734, GWHGAORA055066, GWHGAORA055762, GWHGAORA055946, GWHGAORA055948, GWHGAORA055965, GWHGAORA056150, GWHGAORA056748, GWHGAORA057058, GWHGAORA057090, GWHGAORA057229, GWHGAORA057233, GWHGAORA057522, GWHGAORA058278, GWHGAORA058938, GWHGAORA058945, GWHGAORA059136, GWHGAORA059348,
GWHGAORA059490, GWHGAORA059832, GWHGAORA059863, GWHGAORA060233, GWHGAORA060370, GWHGAORA060614, GWHGAORA060665, GWHGAORA060684, GWHGAORA060942, GWHGAORA061049, GWHGAORA061710, GWHGAORA061755, GWHGAORA061933, GWHGAORA061965, GWHGAORA061989, GWHGAORA062135, GWHGAORA062312, GWHGAORA062841, GWHGAORA062949, GWHGAORA062974, GWHGAORA062979, GWHGAORA063106, GWHGAORA063120, GWHGAORA063869, GWHGAORA063932,
GWHGAORA064077, GWHGAORA064780, GWHGAORA064859, GWHGAORA065060, GWHGAORA065326, GWHGAORA065450

Pre-mRNA splicing (370):
GWHGAORA000697, GWHGAORA000729, GWHGAORA000998, GWHGAORA002013, GWHGAORA002106, GWHGAORA002127, GWHGAORA002240, GWHGAORA002246, GWHGAORA002276, GWHGAORA002708, GWHGAORA002840, GWHGAORA002845, GWHGAORA002997, GWHGAORA003121, GWHGAORA003251, GWHGAORA003319, GWHGAORA003834, GWHGAORA003887, GWHGAORA004110, GWHGAORA004661, GWHGAORA004761, GWHGAORA005482, GWHGAORA005510, GWHGAORA005675, GWHGAORA005737,
GWHGAORA006091, GWHGAORA006114, GWHGAORA006307, GWHGAORA006545, GWHGAORA006568, GWHGAORA006987, GWHGAORA007482, GWHGAORA007584, GWHGAORA008216, GWHGAORA008368, GWHGAORA008490, GWHGAORA008828, GWHGAORA009628, GWHGAORA010031, GWHGAORA010081, GWHGAORA010172, GWHGAORA010225, GWHGAORA010621, GWHGAORA012057, GWHGAORA012264, GWHGAORA012272, GWHGAORA013050, GWHGAORA013105, GWHGAORA013121, GWHGAORA013180,
GWHGAORA013332, GWHGAORA013341, GWHGAORA013349, GWHGAORA013356, GWHGAORA013402, GWHGAORA013518, GWHGAORA013529, GWHGAORA013849, GWHGAORA014281, GWHGAORA014555, GWHGAORA014602, GWHGAORA014684, GWHGAORA014796, GWHGAORA014802, GWHGAORA014826, GWHGAORA014842, GWHGAORA015066, GWHGAORA015097, GWHGAORA015123, GWHGAORA015149, GWHGAORA015247, GWHGAORA015248, GWHGAORA015266, GWHGAORA015300, GWHGAORA015538,
GWHGAORA015583, GWHGAORA015991, GWHGAORA015999, GWHGAORA016133, GWHGAORA016569, GWHGAORA016683, GWHGAORA016691, GWHGAORA016788, GWHGAORA016996, GWHGAORA017035, GWHGAORA017045, GWHGAORA017189, GWHGAORA017209, GWHGAORA017274, GWHGAORA017347, GWHGAORA017386, GWHGAORA017564, GWHGAORA018171, GWHGAORA018179, GWHGAORA018216, GWHGAORA018231, GWHGAORA018355, GWHGAORA018363, GWHGAORA018368, GWHGAORA018375,
GWHGAORA018383, GWHGAORA018479, GWHGAORA018565, GWHGAORA019347, GWHGAORA019358, GWHGAORA019478, GWHGAORA020202, GWHGAORA020219, GWHGAORA020231, GWHGAORA020534, GWHGAORA020589, GWHGAORA020606, GWHGAORA020861, GWHGAORA020862, GWHGAORA021189, GWHGAORA021908, GWHGAORA022226, GWHGAORA022257, GWHGAORA022260, GWHGAORA022304, GWHGAORA022645, GWHGAORA022826, GWHGAORA023245, GWHGAORA023272, GWHGAORA023413,
GWHGAORA023415, GWHGAORA023549, GWHGAORA023668, GWHGAORA023788, GWHGAORA024024, GWHGAORA024181, GWHGAORA024199, GWHGAORA024302, GWHGAORA024332, GWHGAORA024355, GWHGAORA024402, GWHGAORA025125, GWHGAORA025367, GWHGAORA025572, GWHGAORA025878, GWHGAORA025963, GWHGAORA025992, GWHGAORA026078, GWHGAORA026376, GWHGAORA026687, GWHGAORA026713, GWHGAORA026890, GWHGAORA026892, GWHGAORA026961, GWHGAORA027030,
GWHGAORA027237, GWHGAORA027326, GWHGAORA027381, GWHGAORA027475, GWHGAORA027507, GWHGAORA027565, GWHGAORA027708, GWHGAORA027735, GWHGAORA027794, GWHGAORA027883, GWHGAORA028355, GWHGAORA028371, GWHGAORA028372, GWHGAORA028599, GWHGAORA028862, GWHGAORA029049, GWHGAORA029494, GWHGAORA029545, GWHGAORA029834, GWHGAORA029947, GWHGAORA029994, GWHGAORA030496, GWHGAORA030742, GWHGAORA030803, GWHGAORA030862,
GWHGAORA031106, GWHGAORA031390, GWHGAORA031391, GWHGAORA032060, GWHGAORA032131, GWHGAORA032148, GWHGAORA032262, GWHGAORA032403, GWHGAORA032689, GWHGAORA032808, GWHGAORA032822, GWHGAORA033074, GWHGAORA033086, GWHGAORA033091, GWHGAORA033122, GWHGAORA033132, GWHGAORA033166, GWHGAORA033709, GWHGAORA033979, GWHGAORA033981, GWHGAORA034294, GWHGAORA034410, GWHGAORA034543, GWHGAORA034710, GWHGAORA035319,
GWHGAORA035320, GWHGAORA035524, GWHGAORA035646, GWHGAORA035672, GWHGAORA035682, GWHGAORA035803, GWHGAORA035916, GWHGAORA036353, GWHGAORA036455, GWHGAORA036535, GWHGAORA036555, GWHGAORA037013, GWHGAORA037049, GWHGAORA037232, GWHGAORA037675, GWHGAORA037797, GWHGAORA037803, GWHGAORA037808, GWHGAORA037958, GWHGAORA038066, GWHGAORA038201, GWHGAORA038285, GWHGAORA038777, GWHGAORA038833, GWHGAORA039068,
GWHGAORA039078, GWHGAORA039279, GWHGAORA039319, GWHGAORA039632, GWHGAORA039669, GWHGAORA040447, GWHGAORA040695, GWHGAORA040954, GWHGAORA040957, GWHGAORA041800, GWHGAORA041837, GWHGAORA042194, GWHGAORA042205, GWHGAORA042290, GWHGAORA042934, GWHGAORA043320, GWHGAORA043647, GWHGAORA043970, GWHGAORA044108, GWHGAORA044112, GWHGAORA044189, GWHGAORA044241, GWHGAORA044258, GWHGAORA044354, GWHGAORA045021,
GWHGAORA045508, GWHGAORA045557, GWHGAORA045921, GWHGAORA046371, GWHGAORA046549, GWHGAORA046568, GWHGAORA046775, GWHGAORA046832, GWHGAORA047463, GWHGAORA048108, GWHGAORA048236, GWHGAORA048334, GWHGAORA048792, GWHGAORA049207, GWHGAORA049262, GWHGAORA049287, GWHGAORA049386, GWHGAORA049526, GWHGAORA049761, GWHGAORA050076, GWHGAORA050209, GWHGAORA050225, GWHGAORA050420, GWHGAORA050887, GWHGAORA051117,
GWHGAORA051253, GWHGAORA051263, GWHGAORA051278, GWHGAORA052051, GWHGAORA052141, GWHGAORA052215, GWHGAORA052221, GWHGAORA052230, GWHGAORA052242, GWHGAORA052337, GWHGAORA052377, GWHGAORA052562, GWHGAORA053093, GWHGAORA053258, GWHGAORA053279, GWHGAORA053432, GWHGAORA053460, GWHGAORA053538, GWHGAORA053623, GWHGAORA053844, GWHGAORA054143, GWHGAORA054262, GWHGAORA054678, GWHGAORA054681, GWHGAORA055048,
GWHGAORA055247, GWHGAORA055249, GWHGAORA055261, GWHGAORA055264, GWHGAORA055323, GWHGAORA055369, GWHGAORA055380, GWHGAORA055663, GWHGAORA055744, GWHGAORA055812, GWHGAORA055918, GWHGAORA055992, GWHGAORA056143, GWHGAORA056200, GWHGAORA056249, GWHGAORA056305, GWHGAORA056538, GWHGAORA056681, GWHGAORA056782, GWHGAORA056952, GWHGAORA057421, GWHGAORA057697, GWHGAORA057847, GWHGAORA057905, GWHGAORA057920,
GWHGAORA057934, GWHGAORA058106, GWHGAORA058240, GWHGAORA058273, GWHGAORA058291, GWHGAORA058315, GWHGAORA058511, GWHGAORA058772, GWHGAORA058986, GWHGAORA059135, GWHGAORA059216, GWHGAORA059436, GWHGAORA059629, GWHGAORA059651, GWHGAORA059720, GWHGAORA059740, GWHGAORA060597, GWHGAORA060817, GWHGAORA061075, GWHGAORA061349, GWHGAORA061458, GWHGAORA061799, GWHGAORA061970, GWHGAORA062302, GWHGAORA062345,
GWHGAORA062485, GWHGAORA062596, GWHGAORA063018, GWHGAORA063307, GWHGAORA063487, GWHGAORA063488, GWHGAORA063504, GWHGAORA063919, GWHGAORA064026, GWHGAORA064162, GWHGAORA064175, GWHGAORA064422, GWHGAORA064499, GWHGAORA064537, GWHGAORA064845, GWHGAORA065038, GWHGAORA065129, GWHGAORA065167, GWHGAORA065363, GWHGAORA065417

3'-end (85):
GWHGAORA044458, GWHGAORA065267, GWHGAORA040567, GWHGAORA056444, GWHGAORA026823, GWHGAORA020758, GWHGAORA036023, GWHGAORA045897, GWHGAORA015944, GWHGAORA003557, GWHGAORA064753, GWHGAORA052766, GWHGAORA062831, GWHGAORA014129, GWHGAORA058953, GWHGAORA023589, GWHGAORA046242, GWHGAORA055747, GWHGAORA002309, GWHGAORA011850, GWHGAORA016775, GWHGAORA034377, GWHGAORA019668, GWHGAORA030466, GWHGAORA029110,
GWHGAORA056767, GWHGAORA005809, GWHGAORA029700, GWHGAORA047516, GWHGAORA042756, GWHGAORA060806, GWHGAORA063690, GWHGAORA008753, GWHGAORA034132, GWHGAORA030511, GWHGAORA042746, GWHGAORA055166, GWHGAORA063662, GWHGAORA019476, GWHGAORA010964, GWHGAORA011137, GWHGAORA050004, GWHGAORA006620, GWHGAORA049821, GWHGAORA014159, GWHGAORA027148, GWHGAORA055564, GWHGAORA058862, GWHGAORA047538, GWHGAORA023252,
GWHGAORA011001, GWHGAORA062861, GWHGAORA008199, GWHGAORA058887, GWHGAORA050885, GWHGAORA030125, GWHGAORA005762, GWHGAORA008198, GWHGAORA018075, GWHGAORA008780, GWHGAORA023564, GWHGAORA034986, GWHGAORA050058, GWHGAORA061450, GWHGAORA027324, GWHGAORA012847, GWHGAORA021665, GWHGAORA006045, GWHGAORA028345, GWHGAORA015965, GWHGAORA031980, GWHGAORA040079, GWHGAORA064667, GWHGAORA025331, GWHGAORA033232,
GWHGAORA038528, GWHGAORA064666, GWHGAORA050212, GWHGAORA042321, GWHGAORA030196, GWHGAORA057354, GWHGAORA041739, GWHGAORA027242, GWHGAORA020604, GWHGAORA015875

Surveillance (135):
GWHGAORA003855, GWHGAORA011301, GWHGAORA025317, GWHGAORA054550, GWHGAORA003066, GWHGAORA057113, GWHGAORA052904, GWHGAORA061952, GWHGAORA022099, GWHGAORA033077, GWHGAORA025667, GWHGAORA003357, GWHGAORA040837, GWHGAORA006440, GWHGAORA044277, GWHGAORA042864, GWHGAORA020496, GWHGAORA051985, GWHGAORA025660, GWHGAORA033121, GWHGAORA048081, GWHGAORA034098, GWHGAORA064562, GWHGAORA018536, GWHGAORA005168,
GWHGAORA052482, GWHGAORA005423, GWHGAORA054484, GWHGAORA051587, GWHGAORA040141, GWHGAORA019023, GWHGAORA026085, GWHGAORA003885, GWHGAORA052089, GWHGAORA012062, GWHGAORA002856, GWHGAORA053977, GWHGAORA041174, GWHGAORA038019, GWHGAORA015430, GWHGAORA016266, GWHGAORA018641, GWHGAORA053966, GWHGAORA017961, GWHGAORA060525, GWHGAORA034245, GWHGAORA037018, GWHGAORA001682, GWHGAORA009061, GWHGAORA054610,
GWHGAORA053268, GWHGAORA028293, GWHGAORA063627, GWHGAORA051556, GWHGAORA020725, GWHGAORA061208, GWHGAORA050204, GWHGAORA007707, GWHGAORA052922, GWHGAORA062351, GWHGAORA020611, GWHGAORA006451, GWHGAORA052518, GWHGAORA058396, GWHGAORA060558, GWHGAORA026345, GWHGAORA025086, GWHGAORA059385, GWHGAORA005155, GWHGAORA044221, GWHGAORA023948, GWHGAORA038832, GWHGAORA032110, GWHGAORA025742, GWHGAORA016487,
GWHGAORA041851, GWHGAORA064342, GWHGAORA054272, GWHGAORA040701, GWHGAORA032172, GWHGAORA012849, GWHGAORA025784, GWHGAORA052831, GWHGAORA061760, GWHGAORA050112, GWHGAORA036012, GWHGAORA040705, GWHGAORA035489, GWHGAORA017984, GWHGAORA011138, GWHGAORA000059, GWHGAORA038319, GWHGAORA048940, GWHGAORA038513, GWHGAORA042728, GWHGAORA022220, GWHGAORA025528, GWHGAORA061038, GWHGAORA003545, GWHGAORA052093,
GWHGAORA044955, GWHGAORA026287, GWHGAORA040906, GWHGAORA018089, GWHGAORA033770, GWHGAORA044486, GWHGAORA018541, GWHGAORA038803, GWHGAORA029365, GWHGAORA049665, GWHGAORA017026, GWHGAORA061035, GWHGAORA043234, GWHGAORA006228, GWHGAORA022251, GWHGAORA006956, GWHGAORA006210, GWHGAORA044212, GWHGAORA017718, GWHGAORA030730, GWHGAORA028240, GWHGAORA022662, GWHGAORA050589, GWHGAORA037824, GWHGAORA024633,
GWHGAORA034289, GWHGAORA041881, GWHGAORA011251, GWHGAORA061265, GWHGAORA040001, GWHGAORA016984, GWHGAORA031459, GWHGAORA047224, GWHGAORA062427, GWHGAORA030672

Modification (240):
GWHGAORA047944, GWHGAORA010187, GWHGAORA051980, GWHGAORA022148, GWHGAORA025941, GWHGAORA052161, GWHGAORA060762, GWHGAORA010198, GWHGAORA004693, GWHGAORA035072, GWHGAORA006219, GWHGAORA006235, GWHGAORA026194, GWHGAORA060574, GWHGAORA022953, GWHGAORA044339, GWHGAORA005164, GWHGAORA022120, GWHGAORA038497, GWHGAORA033450, GWHGAORA060168, GWHGAORA055435, GWHGAORA032779, GWHGAORA040984, GWHGAORA058454,
GWHGAORA054557, GWHGAORA060211, GWHGAORA061699, GWHGAORA006218, GWHGAORA030579, GWHGAORA014540, GWHGAORA008664, GWHGAORA031472, GWHGAORA005178, GWHGAORA020377, GWHGAORA015807, GWHGAORA045812, GWHGAORA011776, GWHGAORA032073, GWHGAORA005829, GWHGAORA039716, GWHGAORA007230, GWHGAORA025102, GWHGAORA024320, GWHGAORA059420, GWHGAORA062684, GWHGAORA047576, GWHGAORA003530, GWHGAORA054371, GWHGAORA028851,
GWHGAORA004710, GWHGAORA032904, GWHGAORA060747, GWHGAORA006236, GWHGAORA047687, GWHGAORA012119, GWHGAORA006205, GWHGAORA021829, GWHGAORA021977, GWHGAORA020764, GWHGAORA057535, GWHGAORA037879, GWHGAORA024349, GWHGAORA044940, GWHGAORA056154, GWHGAORA064286, GWHGAORA012972, GWHGAORA023469, GWHGAORA018078, GWHGAORA034314, GWHGAORA037280, GWHGAORA000822, GWHGAORA019624, GWHGAORA020761, GWHGAORA025903,
GWHGAORA042155, GWHGAORA006217, GWHGAORA049670, GWHGAORA056157, GWHGAORA050624, GWHGAORA018157, GWHGAORA014113, GWHGAORA037082, GWHGAORA021843, GWHGAORA036144, GWHGAORA026294, GWHGAORA002096, GWHGAORA019914, GWHGAORA019615, GWHGAORA007820, GWHGAORA038653, GWHGAORA036965, GWHGAORA055606, GWHGAORA034730, GWHGAORA021516, GWHGAORA008071, GWHGAORA018645, GWHGAORA064504, GWHGAORA030581, GWHGAORA004780,
GWHGAORA036736, GWHGAORA026635, GWHGAORA029198, GWHGAORA055902, GWHGAORA030592, GWHGAORA018031, GWHGAORA049609, GWHGAORA012692, GWHGAORA065345, GWHGAORA056530, GWHGAORA049657, GWHGAORA033955, GWHGAORA012329, GWHGAORA034743, GWHGAORA040979, GWHGAORA020147, GWHGAORA036116, GWHGAORA046795, GWHGAORA049607, GWHGAORA024782, GWHGAORA052393, GWHGAORA054962, GWHGAORA049658, GWHGAORA029814, GWHGAORA024761,
GWHGAORA063665, GWHGAORA048401, GWHGAORA039697, GWHGAORA016681, GWHGAORA054042, GWHGAORA062534, GWHGAORA005862, GWHGAORA017462, GWHGAORA045811, GWHGAORA027185, GWHGAORA004009, GWHGAORA055880, GWHGAORA020428, GWHGAORA012201, GWHGAORA021979, GWHGAORA027085, GWHGAORA007405, GWHGAORA030590, GWHGAORA050926, GWHGAORA058436, GWHGAORA052440, GWHGAORA063013, GWHGAORA059751, GWHGAORA048604, GWHGAORA006622,
GWHGAORA008697, GWHGAORA040294, GWHGAORA057268, GWHGAORA056541, GWHGAORA052302, GWHGAORA027358, GWHGAORA048399, GWHGAORA034950, GWHGAORA007189, GWHGAORA004195, GWHGAORA033700, GWHGAORA021953, GWHGAORA057706, GWHGAORA057736, GWHGAORA012985, GWHGAORA050934, GWHGAORA041007, GWHGAORA006238, GWHGAORA037114, GWHGAORA028817, GWHGAORA004802, GWHGAORA002056, GWHGAORA029936, GWHGAORA006237, GWHGAORA018021,
GWHGAORA027720, GWHGAORA006239, GWHGAORA026743, GWHGAORA032784, GWHGAORA027579, GWHGAORA022118, GWHGAORA023800, GWHGAORA050953, GWHGAORA063693, GWHGAORA012015, GWHGAORA050602, GWHGAORA004691, GWHGAORA038975, GWHGAORA003517, GWHGAORA059231, GWHGAORA029843, GWHGAORA035146, GWHGAORA016492, GWHGAORA049656, GWHGAORA062418, GWHGAORA047633, GWHGAORA020395, GWHGAORA015500, GWHGAORA049655, GWHGAORA019295,
GWHGAORA017188, GWHGAORA062658, GWHGAORA002904, GWHGAORA058826, GWHGAORA042102, GWHGAORA015463, GWHGAORA039315, GWHGAORA055786, GWHGAORA060542, GWHGAORA060204, GWHGAORA006291, GWHGAORA064738, GWHGAORA062637, GWHGAORA035147, GWHGAORA040011, GWHGAORA035958, GWHGAORA060201, GWHGAORA062513, GWHGAORA005837, GWHGAORA051347, GWHGAORA044581, GWHGAORA025279, GWHGAORA001395, GWHGAORA057669, GWHGAORA060591,
GWHGAORA049847, GWHGAORA042228, GWHGAORA062420, GWHGAORA014368, GWHGAORA018453, GWHGAORA050314, GWHGAORA036462, GWHGAORA024014, GWHGAORA039144, GWHGAORA019969, GWHGAORA027448, GWHGAORA057641, GWHGAORA050942, GWHGAORA053431, GWHGAORA005838

Ribonuclease activities (44):
GWHGAORA015859, GWHGAORA051038, GWHGAORA037405, GWHGAORA043171, GWHGAORA059118, GWHGAORA063747, GWHGAORA023018, GWHGAORA020830, GWHGAORA046375, GWHGAORA042789, GWHGAORA048428, GWHGAORA011378, GWHGAORA016188, GWHGAORA058852, GWHGAORA029179, GWHGAORA006175, GWHGAORA059806, GWHGAORA007379, GWHGAORA048059, GWHGAORA016116, GWHGAORA061773, GWHGAORA064144, GWHGAORA019540, GWHGAORA049703, GWHGAORA057411,
GWHGAORA026341, GWHGAORA057285, GWHGAORA005726, GWHGAORA015011, GWHGAORA029943, GWHGAORA003293, GWHGAORA029167, GWHGAORA015837, GWHGAORA043579, GWHGAORA040625, GWHGAORA058845, GWHGAORA054606, GWHGAORA034333, GWHGAORA029997, GWHGAORA029057, GWHGAORA022760, GWHGAORA015826, GWHGAORA007726, GWHGAORA038255

Chaperone activities (9):
GWHGAORA040500, GWHGAORA022403, GWHGAORA015028, GWHGAORA062193, GWHGAORA015044, GWHGAORA059777, GWHGAORA058085, GWHGAORA024399, GWHGAORA024379

MRNA sequestration (54):
GWHGAORA061531, GWHGAORA062282, GWHGAORA027924, GWHGAORA023838, GWHGAORA040996, GWHGAORA022321, GWHGAORA019297, GWHGAORA049479, GWHGAORA005203, GWHGAORA014050, GWHGAORA049239, GWHGAORA010514, GWHGAORA004451, GWHGAORA018698, GWHGAORA059270, GWHGAORA006587, GWHGAORA051929, GWHGAORA023183, GWHGAORA038597, GWHGAORA056353, GWHGAORA063198, GWHGAORA006599, GWHGAORA022755, GWHGAORA023354, GWHGAORA039513,
GWHGAORA014012, GWHGAORA000953, GWHGAORA043346, GWHGAORA007879, GWHGAORA033946, GWHGAORA004157, GWHGAORA021308, GWHGAORA012826, GWHGAORA006412, GWHGAORA036044, GWHGAORA023751, GWHGAORA049898, GWHGAORA063178, GWHGAORA061834, GWHGAORA010529, GWHGAORA051345, GWHGAORA006350, GWHGAORA004189, GWHGAORA005979, GWHGAORA036962, GWHGAORA026404, GWHGAORA049415, GWHGAORA062892, GWHGAORA035241, GWHGAORA039135,
GWHGAORA062290, GWHGAORA000941, GWHGAORA047891, GWHGAORA054700

MRNA silencing (61):
GWHGAORA030975 GWHGAORA010156 GWHGAORA021023 GWHGAORA024539 GWHGAORA032765 GWHGAORA054708 GWHGAORA015056 GWHGAORA021822 GWHGAORA031433 GWHGAORA054829 GWHGAORA056890 GWHGAORA036129 GWHGAORA060031 GWHGAORA045427 GWHGAORA060827 GWHGAORA054212 GWHGAORA036983 GWHGAORA003359 GWHGAORA045246 GWHGAORA047106 GWHGAORA015351 GWHGAORA028747 GWHGAORA026032 GWHGAORA043542 GWHGAORA036128
GWHGAORA043557 GWHGAORA026496 GWHGAORA024673 GWHGAORA045429 GWHGAORA012029 GWHGAORA058095 GWHGAORA064706 GWHGAORA057579 GWHGAORA053097 GWHGAORA016363 GWHGAORA025378 GWHGAORA039722 GWHGAORA062278 GWHGAORA026411 GWHGAORA017752 GWHGAORA038321 GWHGAORA002655 GWHGAORA016795 GWHGAORA057567 GWHGAORA018501 GWHGAORA057831 GWHGAORA028956 GWHGAORA029622 GWHGAORA046761 GWHGAORA022324
GWHGAORA031190 GWHGAORA015312 GWHGAORA037828 GWHGAORA065445 GWHGAORA044975 GWHGAORA030973 GWHGAORA061318 GWHGAORA021038 GWHGAORA063390 GWHGAORA058329 GWHGAORA002860

MapMan bin: RNA processing
Identifier: 16
Child terms with annotated genes: RNA processing > RNA 5'-end capping (8); RNA processing > messenger ribonucleoparticle (mRNP) export (69); RNA processing > organelle machinery (306); RNA processing > pre-mRNA splicing (370); RNA processing > RNA 3'-end processing (85); RNA processing > RNA surveillance (135); RNA processing > RNA modification (240); RNA processing > ribonuclease activities (44); RNA processing > RNA chaperone activities (9); RNA processing > mRNA sequestration (54); RNA processing > mRNA silencing (61)
